Organism: Micractinium conductrix. Proteins placed by automatic annotation (unreviewed entries).

Member: tetrahydrofolate synthase (EC 6.3.2.17). Genes: C2E20_6409 (A0A2P6V861)
  (6S)-5,6,7,8-tetrahydrofolyl-(gamma-L-Glu)(n) + L-glutamate + ATP = (6S)-5,6,7,8-tetrahydrofolyl-(gamma-L-Glu)(n+1) + ADP + phosphate + H(+) [RHEA:10580]

Pathway: tetrahydrofolylpolyglutamate biosynthesis (cofactor biosynthesis) in Micractinium conductrix.
